Organism: Anthoceros agrestis
Source: MapMan bin assignment (PLAZA 5.0)

Genes assigned to this bin (1):
- AagrBONN_evm.TU.Sc2ySwM_117.3435

MapMan bin: DNA damage response > homologous recombination repair (HR) > BRCC DNA-damage response complex > component BRCC45
Identifier: 14.3.2.3
Parent bin: DNA damage response > homologous recombination repair (HR) > BRCC DNA-damage response complex
